Pathway: RNA degradation - Levilactobacillus koreensis
KEGG pathway lko03018
Organism: Levilactobacillus koreensis (Prokaryotes > Bacteria > Bacilli > Levilactobacillus)
The steps and any description are KEGG's general ones. This genome's genes are matched to them by orthology.
Class: Genetic Information Processing > Folding, sorting and degradation

Genes:
- eno (ABN16_01450): enolase [K01689; EC 4.2.1.11]
- ABN16_01420: ribonuclease R [K12573; EC 3.1.13.1]
- ABN16_02245: RNA helicase [K05592; EC 5.6.2.7]
- ABN16_09400: ATP-dependent DNA helicase RecQ [K03654; EC 5.6.2.4]
- ABN16_12345: DNA helicase II [K03654; EC 5.6.2.4]
- ABN16_00700: ribonuclease [K18682; EC 3.1.-.-]
- ABN16_06555: ribonuclease Y [K18682; EC 3.1.-.-]
- ABN16_11505: ribonuclease J [K12574; EC 3.1.-.-]
- ABN16_11625: Zn-dependent hydrolase [K12574; EC 3.1.-.-]
- dnaK (ABN16_11990): molecular chaperone DnaK [K04043]
- groEL (ABN16_01710): molecular chaperone GroEL [K04077; EC 5.6.1.7]
- ABN16_01270: polyphosphate kinase [K00937; EC 2.7.4.1]
